Valine, leucine and isoleucine degradation - Rhinolophus ferrumequinum (greater horseshoe bat)
KEGG pathway rfq00280
Organism: Rhinolophus ferrumequinum (greater horseshoe bat) (Eukaryotes > Animals > Mammals > Chiroptera)
Derived from the reference map by orthology, which does not show that the pathway is active here.
Class: Metabolism > Amino acid metabolism

Leucine degradation, leucine => acetoacetate + acetyl-CoA (module M00036, complete in this genome):
1) L-Leucine <=> 4-Methyl-2-oxopentanoate. L-Leucine + 2-Oxoglutarate <=> 4-Methyl-2-oxopentanoate + L-Glutamate (R01090, EC 2.6.1.42). Catalysed by branched-chain amino acid aminotransferase: BCAT1 (117028777), BCAT2 (117034892).
2) 4-Methyl-2-oxopentanoate + Enzyme N6-(lipoyl)lysine => [Dihydrolipoyllysine-residue (2-methylpropanoyl)transferase] S-(3-methylbutanoyl)dihydrolipoyllysine. 4-Methyl-2-oxopentanoate + Thiamin diphosphate <=> 3-Methyl-1-hydroxybutyl-ThPP + CO2 (R07601, EC 1.2.4.4). Catalysed by 2-oxoisovalerate dehydrogenase E1 component subunit alpha: BCKDHA (117035085); 2-oxoisovalerate dehydrogenase E1 component subunit beta: BCKDHB (117020824). Then: 3-Methyl-1-hydroxybutyl-ThPP + Enzyme N6-(lipoyl)lysine <=> [Dihydrolipoyllysine-residue (2-methylpropanoyl)transferase] S-(3-methylbutanoyl)dihydrolipoyllysine + Thiamin diphosphate (R07602, EC 1.2.4.4). Catalysed by 2-oxoisovalerate dehydrogenase E1 component subunit alpha: BCKDHA; 2-oxoisovalerate dehydrogenase E1 component subunit beta: BCKDHB.
3) [Dihydrolipoyllysine-residue (2-methylpropanoyl)transferase] S-(3-methylbutanoyl)dihydrolipoyllysine => 3-Methylbutanoyl-CoA + Enzyme N6-(dihydrolipoyl)lysine. 3-Methylbutanoyl-CoA + Enzyme N6-(dihydrolipoyl)lysine <=> CoA + [Dihydrolipoyllysine-residue (2-methylpropanoyl)transferase] S-(3-methylbutanoyl)dihydrolipoyllysine (R04097, EC 2.3.1.168). Catalysed by 2-oxoisovalerate dehydrogenase E2 component (dihydrolipoyl transacylase): DBT (117015272).
4) Enzyme N6-(dihydrolipoyl)lysine => Enzyme N6-(lipoyl)lysine. Enzyme N6-(dihydrolipoyl)lysine + NAD+ <=> Enzyme N6-(lipoyl)lysine + NADH + H+ (R07618, EC 1.8.1.4). Catalysed by dihydrolipoyl dehydrogenase: DLD (117012167).
5) From the product of step 3: 3-Methylbutanoyl-CoA => 3-Methylcrotonyl-CoA. 3-Methylbutanoyl-CoA + FAD <=> 3-Methylcrotonyl-CoA + FADH2 (R04095, EC 1.3.8.4, 1.3.8.7). Catalysed by acyl-CoA dehydrogenase: ACADM (117027017); isovaleryl-CoA dehydrogenase: IVD (117023542).
6) 3-Methylcrotonyl-CoA => 3-Methylglutaconyl-CoA. ATP + 3-Methylcrotonyl-CoA + HCO3- <=> ADP + Orthophosphate + 3-Methylglutaconyl-CoA (R04138, EC 6.4.1.4). Catalysed by 3-methylcrotonyl-CoA carboxylase alpha subunit: MCCC1 (117012660); 3-methylcrotonyl-CoA carboxylase beta subunit: MCCC2 (117024967).
7) 3-Methylglutaconyl-CoA <=> (S)-3-Hydroxy-3-methylglutaryl-CoA. (S)-3-Hydroxy-3-methylglutaryl-CoA <=> 3-Methylglutaconyl-CoA + H2O (R02085, EC 4.2.1.18). Catalysed by methylglutaconyl-CoA hydratase: AUH (117032156).
8) (S)-3-Hydroxy-3-methylglutaryl-CoA => Acetoacetate. (S)-3-Hydroxy-3-methylglutaryl-CoA <=> Acetyl-CoA + Acetoacetate (R01360, EC 4.1.3.4). Catalysed by hydroxymethylglutaryl-CoA lyase: HMGCLL1 (117020867), HMGCL (117027507).

Propanoyl-CoA metabolism, propanoyl-CoA => succinyl-CoA (module M00741, complete in this genome):
1) Propanoyl-CoA => (S)-Methylmalonyl-CoA. ATP + Propanoyl-CoA + HCO3- <=> ADP + Orthophosphate + (S)-Methylmalonyl-CoA (R01859, EC 6.4.1.3). Catalysed by propionyl-CoA carboxylase alpha subunit: PCCA (117021263); propionyl-CoA carboxylase beta subunit: PCCB (117036773).
2) (S)-Methylmalonyl-CoA <=> (R)-Methylmalonyl-CoA. (R)-Methylmalonyl-CoA <=> (S)-Methylmalonyl-CoA (R02765, EC 5.1.99.1). Catalysed by methylmalonyl-CoA/ethylmalonyl-CoA epimerase: MCEE (117018754).
3) (R)-Methylmalonyl-CoA <=> Succinyl-CoA (R00833, EC 5.4.99.2). Catalysed by methylmalonyl-CoA mutase: MMUT (117020326).

Further reactions:
* 3-Methyl-2-oxobutanoic acid + Thiamin diphosphate => 2-Methyl-1-hydroxypropyl-ThPP. 3-Methyl-2-oxobutanoic acid + Thiamin diphosphate <=> 2-Methyl-1-hydroxypropyl-ThPP + CO2 (R07599, EC 1.2.4.4). Catalysed by 2-oxoisovalerate dehydrogenase E1 component subunit alpha: BCKDHA; 2-oxoisovalerate dehydrogenase E1 component subunit beta: BCKDHB.
* 2-Methyl-1-hydroxypropyl-ThPP + Enzyme N6-(lipoyl)lysine <=> [Dihydrolipoyllysine-residue (2-methylpropanoyl)transferase] S-(2-methylpropanoyl)dihydrolipoyllysine + Thiamin diphosphate (R07600, EC 1.2.4.4). Catalysed by 2-oxoisovalerate dehydrogenase E1 component subunit alpha: BCKDHA; 2-oxoisovalerate dehydrogenase E1 component subunit beta: BCKDHB.
* (S)-3-Methyl-2-oxopentanoic acid + Thiamin diphosphate => 2-Methyl-1-hydroxybutyl-ThPP. (S)-3-Methyl-2-oxopentanoic acid + Thiamin diphosphate <=> 2-Methyl-1-hydroxybutyl-ThPP + CO2 (R07603, EC 1.2.4.4). Catalysed by 2-oxoisovalerate dehydrogenase E1 component subunit alpha: BCKDHA; 2-oxoisovalerate dehydrogenase E1 component subunit beta: BCKDHB.
* Enzyme N6-(lipoyl)lysine + 2-Methyl-1-hydroxybutyl-ThPP => [Dihydrolipoyllysine-residue (2-methylpropanoyl)transferase] S-(2-methylbutanoyl)dihydrolipoyllysine + Thiamin diphosphate. 2-Methyl-1-hydroxybutyl-ThPP + Enzyme N6-(lipoyl)lysine <=> [Dihydrolipoyllysine-residue (2-methylpropanoyl)transferase] S-(2-methylbutanoyl)dihydrolipoyllysine + Thiamin diphosphate (R07604, EC 1.2.4.4). Catalysed by 2-oxoisovalerate dehydrogenase E1 component subunit alpha: BCKDHA; 2-oxoisovalerate dehydrogenase E1 component subunit beta: BCKDHB.
* [Dihydrolipoyllysine-residue (2-methylpropanoyl)transferase] S-(2-methylbutanoyl)dihydrolipoyllysine => (S)-2-Methylbutanoyl-CoA + Enzyme N6-(dihydrolipoyl)lysine. (S)-2-Methylbutanoyl-CoA + Enzyme N6-(dihydrolipoyl)lysine <=> CoA + [Dihydrolipoyllysine-residue (2-methylpropanoyl)transferase] S-(2-methylbutanoyl)dihydrolipoyllysine (R03174, EC 2.3.1.168). Catalysed by 2-oxoisovalerate dehydrogenase E2 component (dihydrolipoyl transacylase): DBT.
* (S)-2-Methylbutanoyl-CoA => 2-Methylbut-2-enoyl-CoA. (S)-2-Methylbutanoyl-CoA + Acceptor <=> 2-Methylbut-2-enoyl-CoA + Reduced acceptor (R03172, EC 1.3.8.1, 1.3.8.5, 1.3.8.7). Catalysed by butyryl-CoA dehydrogenase: ACADS (117017862); acyl-CoA dehydrogenase: ACADM; short-chain 2-methylacyl-CoA dehydrogenase: 117018663, ACADSB (117036024).
* 2-Methylbut-2-enoyl-CoA => (2S,3S)-3-Hydroxy-2-methylbutanoyl-CoA. (2S,3S)-3-Hydroxy-2-methylbutanoyl-CoA <=> 2-Methylbut-2-enoyl-CoA + H2O (R04204, EC 4.2.1.17). Catalysed by enoyl-CoA hydratase: ECHS1 (117036306); enoyl-CoA hydratase / 3-hydroxyacyl-CoA dehydrogenase / 3,2-trans-enoyl-CoA isomerase: EHHADH (117036016); enoyl-CoA hydratase / long-chain 3-hydroxyacyl-CoA dehydrogenase: HADHA (117033224).
* (2S,3S)-3-Hydroxy-2-methylbutanoyl-CoA <=> 2-Methylacetoacetyl-CoA. (2S,3S)-3-Hydroxy-2-methylbutanoyl-CoA + NAD+ <=> 2-Methylacetoacetyl-CoA + NADH + H+ (R04203, EC 1.1.1.178, 1.1.1.35). Catalysed by 3-hydroxyacyl-CoA dehydrogenase: HADH (117022557); enoyl-CoA hydratase / 3-hydroxyacyl-CoA dehydrogenase / 3,2-trans-enoyl-CoA isomerase: EHHADH; 3-hydroxyacyl-CoA dehydrogenase / 3-hydroxy-2-methylbutyryl-CoA dehydrogenase: HSD17B10 (117021353).
* 2-Methylacetoacetyl-CoA => Propanoyl-CoA + Acetyl-CoA. Propanoyl-CoA + Acetyl-CoA <=> CoA + 2-Methylacetoacetyl-CoA (R00927, EC 2.3.1.16). Catalysed by acetyl-CoA acyltransferase 2: ACAA2 (117011944); acetyl-CoA acyltransferase: HADHB (117033225); acetyl-CoA acyltransferase 1: ACAA1 (117036628).
* Acetyl-CoA <=> Acetoacetyl-CoA. 2 Acetyl-CoA <=> CoA + Acetoacetyl-CoA (R00238, EC 2.3.1.16, 2.3.1.9). Catalysed by acetyl-CoA C-acetyltransferase: ACAT2 (117020086), ACAT1 (117030558); acetyl-CoA acyltransferase 2: ACAA2; acetyl-CoA acyltransferase: HADHB; acetyl-CoA acyltransferase 1: ACAA1.
* Acetyl-CoA + Acetoacetyl-CoA => (S)-3-Hydroxy-3-methylglutaryl-CoA. (S)-3-Hydroxy-3-methylglutaryl-CoA + CoA <=> Acetyl-CoA + H2O + Acetoacetyl-CoA (R01978, EC 2.3.3.10). Catalysed by hydroxymethylglutaryl-CoA synthase: HMGCS2 (117014847), HMGCS1 (117024797).
* [Dihydrolipoyllysine-residue (2-methylpropanoyl)transferase] S-(2-methylpropanoyl)dihydrolipoyllysine => 2-Methylpropanoyl-CoA + Enzyme N6-(dihydrolipoyl)lysine. 2-Methylpropanoyl-CoA + Enzyme N6-(dihydrolipoyl)lysine <=> CoA + [Dihydrolipoyllysine-residue (2-methylpropanoyl)transferase] S-(2-methylpropanoyl)dihydrolipoyllysine (R02662, EC 2.3.1.168). Catalysed by 2-oxoisovalerate dehydrogenase E2 component (dihydrolipoyl transacylase): DBT.
* 2-Methylpropanoyl-CoA => 2-Methylprop-2-enoyl-CoA. 2-Methylpropanoyl-CoA + Acceptor <=> 2-Methylprop-2-enoyl-CoA + Reduced acceptor (R02661, EC 1.3.8.1, 1.3.8.5, 1.3.8.7, 1.3.99.-). Catalysed by butyryl-CoA dehydrogenase: ACADS; acyl-CoA dehydrogenase: ACADM; short-chain 2-methylacyl-CoA dehydrogenase: 117018663, ACADSB; isobutyryl-CoA dehydrogenase: ACAD8 (117017218).
* 2-Methylprop-2-enoyl-CoA => (S)-3-Hydroxyisobutyryl-CoA. 2-Methylprop-2-enoyl-CoA + H2O <=> (S)-3-Hydroxyisobutyryl-CoA (R04224, EC 4.2.1.17). Catalysed by enoyl-CoA hydratase: ECHS1; enoyl-CoA hydratase / 3-hydroxyacyl-CoA dehydrogenase / 3,2-trans-enoyl-CoA isomerase: EHHADH; enoyl-CoA hydratase / long-chain 3-hydroxyacyl-CoA dehydrogenase: HADHA.
* (S)-3-Hydroxyisobutyryl-CoA => (S)-3-Hydroxyisobutyrate. (S)-3-Hydroxyisobutyryl-CoA + H2O <=> CoA + (S)-3-Hydroxyisobutyrate (R05064, EC 3.1.2.4). Catalysed by 3-hydroxyisobutyryl-CoA hydrolase: HIBCH (117025706).
* (S)-3-Hydroxyisobutyrate <=> (S)-Methylmalonate semialdehyde. (S)-3-Hydroxyisobutyrate + NAD+ <=> (S)-Methylmalonate semialdehyde + NADH + H+ (R05066, EC 1.1.1.31). Catalysed by 3-hydroxyisobutyrate dehydrogenase: HIBADH (117012432).
* (S)-Methylmalonate semialdehyde => Methylmalonate. (S)-Methylmalonate semialdehyde + NAD+ + H2O <=> Methylmalonate + NADH + H+ (R03869, EC 1.2.1.3). Catalysed by aldehyde dehydrogenase (NAD+): ALDH3A2 (117013164), ALDH2 (117017704), ALDH1B1 (117032329), ALDH16A1 (117034846); aldehyde dehydrogenase family 9 member A1: ALDH9A1 (117014975); aldehyde dehydrogenase family 7 member A1: ALDH7A1 (117024968).
* Methylmalonate => (R)-Methylmalonyl-CoA. Methylmalonate + CoA + ATP <=> (R)-Methylmalonyl-CoA + AMP + Diphosphate (R03383, EC 6.2.1.-). Catalysed by malonyl-CoA/methylmalonyl-CoA synthetase: ACSF3 (117035240).
* (S)-Methylmalonate semialdehyde => Methylmalonate. Methylmalonate + Hydrogen peroxide <=> (S)-Methylmalonate semialdehyde + Oxygen + H2O (R03871, EC 1.2.3.1). Catalysed by aldehyde oxidase: AOX1 (117025797), 117025942, 117026362.
* 3-Methylcrotonyl-CoA <=> 3-Hydroxyisovaleryl-CoA. 3-Hydroxyisovaleryl-CoA <=> 3-Methylcrotonyl-CoA + H2O (R04137, EC 4.2.1.17). Catalysed by enoyl-CoA hydratase: ECHS1; enoyl-CoA hydratase / 3-hydroxyacyl-CoA dehydrogenase / 3,2-trans-enoyl-CoA isomerase: EHHADH; enoyl-CoA hydratase / long-chain 3-hydroxyacyl-CoA dehydrogenase: HADHA.
* Acetoacetate <=> Acetoacetyl-CoA. Succinyl-CoA + Acetoacetate <=> Succinate + Acetoacetyl-CoA (R00410, EC 2.8.3.5). Catalysed by 3-oxoacid CoA-transferase: OXCT1 (117024983), OXCT2 (117026688).
* Acetoacetate => Acetoacetyl-CoA. ATP + Acetoacetate + CoA <=> AMP + Diphosphate + Acetoacetyl-CoA (R01357, EC 6.2.1.16). Catalysed by acetoacetyl-CoA synthetase: AACS (117017630).
* L-Valine <=> 3-Methyl-2-oxobutanoic acid. L-Valine + 2-Oxoglutarate <=> 3-Methyl-2-oxobutanoic acid + L-Glutamate (R01214, EC 2.6.1.42). Catalysed by branched-chain amino acid aminotransferase: BCAT1, BCAT2.
* (R)-3-Amino-2-methylpropanoate <=> 2-Methyl-3-oxopropanoate. (R)-3-Amino-2-methylpropanoate + Pyruvate <=> 2-Methyl-3-oxopropanoate + L-Alanine (R02050, EC 2.6.1.40). Catalysed by alanine-glyoxylate transaminase / (R)-3-amino-2-methylpropionate-pyruvate transaminase: AGXT2 (117025204).
* 2-Methyl-3-oxopropanoate => Propanoyl-CoA. 2-Methyl-3-oxopropanoate + CoA + NAD+ <=> Propanoyl-CoA + CO2 + NADH + H+ (R00922, EC 1.2.1.27). Catalysed by malonate-semialdehyde dehydrogenase (acetylating) / methylmalonate-semialdehyde dehydrogenase: ALDH6A1 (117023796).
* L-Isoleucine => (S)-3-Methyl-2-oxopentanoic acid. L-Isoleucine + H2O + Oxygen <=> (S)-3-Methyl-2-oxopentanoic acid + Ammonia + Hydrogen peroxide (R02197, EC 1.4.3.2). Catalysed by L-amino-acid oxidase: IL4I1 (117034479).
* L-Isoleucine <=> (S)-3-Methyl-2-oxopentanoic acid. L-Isoleucine + 2-Oxoglutarate <=> (S)-3-Methyl-2-oxopentanoic acid + L-Glutamate (R02199, EC 2.6.1.42). Catalysed by branched-chain amino acid aminotransferase: BCAT1, BCAT2.
* L-3-Aminoisobutanoate <=> (S)-Methylmalonate semialdehyde. L-3-Aminoisobutanoate + 2-Oxoglutarate <=> (S)-Methylmalonate semialdehyde + L-Glutamate (R04188, EC 2.6.1.22). Catalysed by 4-aminobutyrate aminotransferase / (S)-3-amino-2-methylpropionate transaminase: ABAT (117019468).

Modules complete in this genome:
* Leucine degradation, leucine => acetoacetate + acetyl-CoA (M00036)
* Propanoyl-CoA metabolism, propanoyl-CoA => succinyl-CoA (M00741)
